# Histidine metabolism - Paludihabitans sp. MB14-C6
KEGG pathway palm00340
Organism: Paludihabitans sp. MB14-C6 (Prokaryotes > Bacteria > Clostridia > Paludihabitans)
Derived from the reference map by orthology, which does not show that the pathway is active here.
Class: Metabolism > Amino acid metabolism

Histidine biosynthesis, PRPP => histidine (module M00026, complete in this genome):
1) 5-Phospho-alpha-D-ribose 1-diphosphate <=> 1-(5-Phospho-D-ribosyl)-ATP. 1-(5-Phospho-D-ribosyl)-ATP + Diphosphate <=> ATP + 5-Phospho-alpha-D-ribose 1-diphosphate (R01071, EC 2.4.2.17). Catalysed by ATP phosphoribosyltransferase: hisG (RBG61_02920); ATP phosphoribosyltransferase regulatory subunit: hisZ (RBG61_02925).
2) 1-(5-Phospho-D-ribosyl)-ATP => Phosphoribosyl-AMP. 1-(5-Phospho-D-ribosyl)-ATP + H2O <=> Phosphoribosyl-AMP + Diphosphate (R04035, EC 3.6.1.31). Catalysed by phosphoribosyl-ATP pyrophosphohydrolase: hisE (RBG61_02855).
3) Phosphoribosyl-AMP => 5-(5-Phospho-D-ribosylaminoformimino)-1-(5-phosphoribosyl)-imidazole-4-carboxamide. Phosphoribosyl-AMP + H2O <=> 5-(5-Phospho-D-ribosylaminoformimino)-1-(5-phosphoribosyl)-imidazole-4-carboxamide (R04037, EC 3.5.4.19). Catalysed by phosphoribosyl-AMP cyclohydrolase: hisI (RBG61_02860).
4) 5-(5-Phospho-D-ribosylaminoformimino)-1-(5-phosphoribosyl)-imidazole-4-carboxamide <=> N-(5'-Phospho-D-1'-ribulosylformimino)-5-amino-1-(5''-phospho-D-ribosyl)-4-imidazolecarboxamide (R04640, EC 5.3.1.16). Catalysed by phosphoribosylformimino-5-aminoimidazole carboxamide ribotide isomerase: hisA (RBG61_02875).
5) N-(5'-Phospho-D-1'-ribulosylformimino)-5-amino-1-(5''-phospho-D-ribosyl)-4-imidazolecarboxamide => D-erythro-1-(Imidazol-4-yl)glycerol 3-phosphate. N-(5'-Phospho-D-1'-ribulosylformimino)-5-amino-1-(5''-phospho-D-ribosyl)-4-imidazolecarboxamide + L-Glutamine <=> D-erythro-1-(Imidazol-4-yl)glycerol 3-phosphate + 1-(5'-Phosphoribosyl)-5-amino-4-imidazolecarboxamide + L-Glutamate (R04558, EC 4.3.2.10). Catalysed by imidazole glycerol-phosphate synthase subunit HisF: hisF (RBG61_02870); imidazole glycerol-phosphate synthase subunit HisH: hisH (RBG61_02885).
6) D-erythro-1-(Imidazol-4-yl)glycerol 3-phosphate => 3-(Imidazol-4-yl)-2-oxopropyl phosphate. D-erythro-1-(Imidazol-4-yl)glycerol 3-phosphate <=> 3-(Imidazol-4-yl)-2-oxopropyl phosphate + H2O (R03457, EC 4.2.1.19). Catalysed by imidazoleglycerol-phosphate dehydratase: hisB (RBG61_02895).
7) 3-(Imidazol-4-yl)-2-oxopropyl phosphate <=> L-Histidinol phosphate. L-Histidinol phosphate + 2-Oxoglutarate <=> 3-(Imidazol-4-yl)-2-oxopropyl phosphate + L-Glutamate (R03243, EC 2.6.1.9). Catalysed by histidinol-phosphate aminotransferase: RBG61_02905.
8) L-Histidinol phosphate => L-Histidinol. L-Histidinol phosphate + H2O <=> L-Histidinol + Orthophosphate (R03013, EC 3.1.3.15). Catalysed by histidinol-phosphatase (PHP family): RBG61_02915, RBG61_11560.
9) L-Histidinol => L-Histidinal. L-Histidinol + NAD+ <=> L-Histidinal + NADH + H+ (R03012, EC 1.1.1.23). Catalysed by histidinol dehydrogenase: hisD (RBG61_02910).
10) L-Histidinal => L-Histidine. L-Histidinal + H2O + NAD+ <=> L-Histidine + NADH + H+ (R01163, EC 1.1.1.23). Catalysed by histidinol dehydrogenase: hisD.

Further reactions:
Imidazole-4-acetaldehyde => Imidazole-4-acetate. Imidazole-4-acetaldehyde + NAD+ + H2O <=> Imidazole-4-acetate + NADH + H+ (R04065, EC 1.2.1.3). Catalysed by aldehyde dehydrogenase (NAD+): RBG61_09075.

Modules complete in this genome:
Histidine biosynthesis, PRPP => histidine (M00026)
